# Predicted complex CORO1A-CORO1B-POC1A-PSMD9 and others
Organism: Homo sapiens
Complex Portal accession: CPX-20125

Components:
1. PSMD9 (26S proteasome non-ATPase regulatory subunit 9, UniProt O00233)
2. CORO1A (Coronin-1A, UniProt P31146)
3. TJAP1 (Tight junction-associated protein 1, UniProt Q5JTD0)
4. POC1A (POC1 centriolar protein homolog A, UniProt Q8NBT0)
5. CORO1B (Coronin-1B, UniProt Q9BR76)

hu.MAP: huMAP3_07117.1
Evidence: machine learning method evidence used in automatic assertion (ECO:0008004)